EMBL GEMs Crinalium epipsammum PCC 9333: Transport, extracellular
Organism: Crinalium epipsammum PCC 9333
25 reactions and 7 genes.
The model file names no subsystems; reactions are grouped by the subsystem or pathway that their identifiers have in BiGG, VMH, KEGG or MetaCyc, so a group may be only a fragment of its pathway.

1. Acetoacetate transport via proton symport (ACACt2)
   Acetoacetate [extracellular space] + H+ [extracellular space] <=> Acetoacetate [cytosol] + H+ [cytosol]

2. Acetaldehyde reversible transport (ACALDt)
   Acetaldehyde [extracellular space] <=> Acetaldehyde [cytosol]
   Genes: none (spontaneous)

3. Acetate reversible transport via proton symport (ACt2r)
   Acetate [extracellular space] + H+ [extracellular space] <=> Acetate [cytosol] + H+ [cytosol]

4. Adenine transport in via proton symport (ADEt2)
   Adenine [extracellular space] + H+ [extracellular space] => Adenine [cytosol] + H+ [cytosol]

5. Lysine/Cadaverine antiporter (CADVt)
   1,5-Diaminopentane [cytosol] + H+ [extracellular space] + L-Lysine [extracellular space] => H+ [cytosol] + L-Lysine [cytosol] + 1,5-Diaminopentane [extracellular space]

6. CO2 transporter via diffusion (CO2t)
   CO2 [extracellular space] <=> CO2 [cytosol]
   Genes: none (spontaneous)

7. M-diaminopimelic acid ABC transport (DAPabc)
   ATP [cytosol] + H2O [cytosol] + Meso-2,6-Diaminoheptanedioate [extracellular space] => Meso-2,6-Diaminoheptanedioate [cytosol] + ADP [cytosol] + H+ [cytosol] + Phosphate [cytosol]

8. Deoxycytidine transport in via proton symport (DCYTt2)
   Deoxycytidine [extracellular space] + H+ [extracellular space] => Deoxycytidine [cytosol] + H+ [cytosol]
   Genes: WP_015201376.1

9. D-glucose transport in via proton symport (GLCt2)
   D-Glucose [extracellular space] + H+ [extracellular space] => D-Glucose [cytosol] + H+ [cytosol]
   Genes: WP_015204849.1

10. Guanine transport (GUAt)
   Guanine [extracellular space] <=> Guanine [cytosol]

11. H2O transport via diffusion (H2Ot)
   H2O [extracellular space] <=> H2O [cytosol]
   Genes: none (spontaneous)

12. H2St
   Hydrogen sulfide [extracellular space] <=> Hydrogen sulfide [cytosol]
   Genes: none (spontaneous)

13. Potassium reversible transport  via proton symport (Kt2r)
   H+ [extracellular space] + Potassium [extracellular space] => H+ [cytosol] + Potassium [cytosol]
   Genes: WP_015204179.1

14. Lactose transport via proton symport (LCTSt)
   H+ [extracellular space] + Lactose [extracellular space] <=> H+ [cytosol] + Lactose [cytosol]

15. Methanol diffusion (MEOHt2)
   Methanol [extracellular space] <=> Methanol [cytosol]

16. Sodium proton antiporter  HNA is 11 (NAt3_1)
   Sodium [cytosol] + H+ [extracellular space] => H+ [cytosol] + Sodium [extracellular space]
   Genes: WP_015202347.1

17. Ammonia reversible transport (NH4t)
   Ammonium [extracellular space] <=> Ammonium [cytosol]
   Genes: WP_015205479.1 (can also be spontaneous)

18. NO transport (diffusion) (NOt)
   Nitric oxide [extracellular space] <=> Nitric oxide [cytosol]

19. O2 transport  diffusion (O2t)
   O2 [extracellular space] <=> O2 [cytosol]
   Genes: none (spontaneous)

20. Phosphate reversible transport via symport (PIt2r)
   H+ [extracellular space] + Phosphate [extracellular space] <=> H+ [cytosol] + Phosphate [cytosol]
   Genes: WP_041226822.1

21. Pyridoxine transport via diffusion (PYDXNtr)
   Pyridoxine [extracellular space] <=> Pyridoxine [cytosol]

22. Spermidine transport out via proton antiport (SPMDt3)
   Spermidine [cytosol] + H+ [extracellular space] => H+ [cytosol] + Spermidine [extracellular space]
   Genes: WP_015205210.1

23. Succinate transport via proton symport (SUCCt2r)
   H+ [extracellular space] + Succinate [extracellular space] <=> H+ [cytosol] + Succinate [cytosol]

24. L-threonine  via sodium symport (THRt4)
   Sodium [extracellular space] + L-Threonine [extracellular space] => Sodium [cytosol] + L-Threonine [cytosol]

25. Uridine transport in via proton symport (URIt2)
   H+ [extracellular space] + Uridine [extracellular space] => H+ [cytosol] + Uridine [cytosol]
   Genes: WP_015201376.1

Genes: WP_015201376.1, WP_015204849.1, WP_015204179.1, WP_015202347.1, WP_015205479.1, WP_041226822.1, WP_015205210.1